Glycine, serine and threonine metabolism - Pusillibacter faecalis
KEGG pathway pfaa00260
Organism: Pusillibacter faecalis (Prokaryotes > Bacteria > Clostridia > Pusillibacter)
Genes are placed on KEGG's reference pathway by orthology. The organism may not use every step.
Class: Metabolism > Amino acid metabolism

Threonine biosynthesis, aspartate => homoserine => threonine (module M00018, complete in this genome):
1) L-Aspartate => 4-Phospho-L-aspartate. ATP + L-Aspartate <=> ADP + 4-Phospho-L-aspartate (R00480, EC 2.7.2.4). Catalysed by aspartate kinase: MM59RIKEN_24330.
2) 4-Phospho-L-aspartate => L-Aspartate 4-semialdehyde. L-Aspartate 4-semialdehyde + Orthophosphate + NADP+ <=> 4-Phospho-L-aspartate + NADPH + H+ (R02291, EC 1.2.1.11). Catalysed by aspartate-semialdehyde dehydrogenase: asd (MM59RIKEN_31650).
3) L-Aspartate 4-semialdehyde <=> L-Homoserine. L-Homoserine + NAD+ <=> L-Aspartate 4-semialdehyde + NADH + H+ (R01773, EC 1.1.1.3). Catalysed by homoserine dehydrogenase: MM59RIKEN_24320. Alternatively: L-Homoserine + NADP+ <=> L-Aspartate 4-semialdehyde + NADPH + H+ (R01775, EC 1.1.1.3). Catalysed by homoserine dehydrogenase: MM59RIKEN_24320.
4) L-Homoserine => O-Phospho-L-homoserine. ATP + L-Homoserine <=> ADP + O-Phospho-L-homoserine (R01771, EC 2.7.1.39). Catalysed by phosphoserine / homoserine phosphotransferase: thrH (MM59RIKEN_33840).
5) O-Phospho-L-homoserine => L-Threonine. O-Phospho-L-homoserine + H2O <=> L-Threonine + Orthophosphate (R01466, EC 4.2.3.1). Catalysed by threonine synthase: MM59RIKEN_16170, MM59RIKEN_25080, thrC (MM59RIKEN_28730).

Serine biosynthesis, glycerate-3P => serine (module M00020, complete in this genome):
1) 3-Phospho-D-glycerate <=> 3-Phosphonooxypyruvate. 3-Phospho-D-glycerate + NAD+ <=> 3-Phosphonooxypyruvate + NADH + H+ (R01513, EC 1.1.1.95). Catalysed by D-3-phosphoglycerate dehydrogenase / 2-oxoglutarate reductase: serA (MM59RIKEN_01840), MM59RIKEN_10700, MM59RIKEN_15710, MM59RIKEN_15840, MM59RIKEN_18310, MM59RIKEN_19260, MM59RIKEN_27570, MM59RIKEN_29930.
2) 3-Phosphonooxypyruvate <=> O-Phospho-L-serine. O-Phospho-L-serine + 2-Oxoglutarate <=> 3-Phosphonooxypyruvate + L-Glutamate (R04173, EC 2.6.1.52). Catalysed by phosphoserine aminotransferase: MM59RIKEN_01820, MM59RIKEN_04710.
3) O-Phospho-L-serine => L-Serine. O-Phospho-L-serine + H2O <=> L-Serine + Orthophosphate (R00582, EC 3.1.3.3). Catalysed by phosphoserine / homoserine phosphotransferase: thrH.

Glycine cleavage system (module M00621, partly present):
1) Glycine + Lipoylprotein <=> [Protein]-S8-aminomethyldihydrolipoyllysine + CO2 (R03425, EC 1.4.4.2). Catalysed by glycine cleavage system P protein (glycine dehydrogenase) subunit 1: gcvP1 (MM59RIKEN_04760); glycine cleavage system P protein (glycine dehydrogenase) subunit 2: gcvPB (MM59RIKEN_04750).
2) [Protein]-S8-aminomethyldihydrolipoyllysine + Tetrahydrofolate => Dihydrolipoylprotein + 5,10-Methylenetetrahydrofolate + Ammonia. Reaction R04125. No gene is listed for this step.
3) Dihydrolipoylprotein => Lipoylprotein. Dihydrolipoylprotein + NAD+ <=> Lipoylprotein + NADH + H+ (R03815, EC 1.8.1.4). Catalysed by dihydrolipoyl dehydrogenase: MM59RIKEN_04730, acoL_1 (MM59RIKEN_15270), acoL_2 (MM59RIKEN_27910).
4) From the substrate of step 2: Glycine + Tetrahydrofolate => Ammonia + 5,10-Methylenetetrahydrofolate. Glycine + Tetrahydrofolate + NAD+ <=> 5,10-Methylenetetrahydrofolate + Ammonia + CO2 + NADH + H+ (R01221, EC 1.4.1.27). Catalysed by glycine cleavage system P protein (glycine dehydrogenase) subunit 1: gcvP1; glycine cleavage system P protein (glycine dehydrogenase) subunit 2: gcvPB; dihydrolipoyl dehydrogenase: MM59RIKEN_04730, acoL_1, acoL_2; glycine cleavage system H protein: MM59RIKEN_04770.

Further reactions:
- Glycine <=> L-Serine. 5,10-Methylenetetrahydrofolate + Glycine + H2O <=> Tetrahydrofolate + L-Serine (R00945, EC 2.1.2.1). Catalysed by glycine hydroxymethyltransferase: glyA (MM59RIKEN_03790).
- L-Serine => Pyruvate. L-Serine <=> Pyruvate + Ammonia (R00220, EC 4.3.1.17). Catalysed by L-serine dehydratase: MM59RIKEN_01830, MM59RIKEN_26500.
- N(alpha)-Acetyl-L-2,4-diaminobutyrate => L-2,4-Diaminobutanoate. N(alpha)-Acetyl-L-2,4-diaminobutyrate + H2O <=> L-2,4-Diaminobutanoate + Acetate (R09801, EC 3.5.1.125). Catalysed by N2-acetyl-L-2,4-diaminobutanoate deacetylase: MM59RIKEN_04930.
- (2S,3S)-2-Acetamido-3-hydroxy-4-aminobutyrate => 4-Amino-L-allothreonine. (2S,3S)-2-Acetamido-3-hydroxy-4-aminobutyrate + H2O <=> 4-Amino-L-allothreonine + Acetate (R13639, EC 3.5.1.125). Catalysed by N2-acetyl-L-2,4-diaminobutanoate deacetylase: MM59RIKEN_04930.
- L-Threonine <=> Glycine. L-Threonine <=> Glycine + Acetaldehyde (R00751, EC 4.1.2.48). Catalysed by threonine aldolase: MM59RIKEN_33140.
- Glycine <=> L-Allothreonine. L-Allothreonine <=> Glycine + Acetaldehyde (R06171, EC 4.1.2.48). Catalysed by threonine aldolase: MM59RIKEN_33140.
- L-Serine <=> D-Serine (R00589, EC 5.1.1.10). Catalysed by amino-acid racemase: MM59RIKEN_25830.
- L-Serine => L-Tryptophan. L-Serine + Indoleglycerol phosphate <=> L-Tryptophan + D-Glyceraldehyde 3-phosphate + H2O (R02722, EC 4.2.1.20). Catalysed by tryptophan synthase beta chain: MM59RIKEN_06580.
- D-Glycerate => 2-Phospho-D-glycerate. D-Glycerate + ATP <=> 2-Phospho-D-glycerate + ADP (R08572, EC 2.7.1.165). Catalysed by glycerate 2-kinase: MM59RIKEN_08130.
- 2-Phospho-D-glycerate <=> 3-Phospho-D-glycerate (R01518, EC 5.4.2.12). Catalysed by 2,3-bisphosphoglycerate-independent phosphoglycerate mutase: gpmI (MM59RIKEN_16770).

Modules complete in this genome:
- Serine biosynthesis, glycerate-3P => serine (M00020)
- Threonine biosynthesis, aspartate => homoserine => threonine (M00018)
